Translation factors in Woronichinia naegeliana WA131

Genome GCA_025370055.1 (Cyanobacteriota); 12 of 21 orthologous groups present.

- SUI1, Translation initiation factor 1 (eIF-1/SUI1) (COG0023): KA717_11215 (UXE63172.1, 116 aa)
- TufA, Translation elongation factor EF-Tu, a GTPase (COG0050): KA717_04850 (UXE62179.1, 411 aa)
- Pth, Peptidyl-tRNA hydrolase (COG0193; EC 3.1.1.29): KA717_18980 (UXE64717.1, 199 aa)
- PrfA, Protein chain release factor RF1 (COG0216): KA717_09385 (UXE62883.1, 364 aa)
- Efp, Translation elongation factor P (EF-P)/translation initiation factor 5A (eIF-5A) (COG0231): KA717_02515 (UXE61827.1, 185 aa)
- Tsf, Translation elongation factor EF-Ts (COG0264): KA717_02125 (UXE61770.1, 253 aa)
- InfC, Translation initiation factor IF-3 (COG0290): KA717_04915 (UXE62192.1, 178 aa)
- InfA, Translation initiation factor IF-1 (COG0361): KA717_29085 (UXE59757.1, 75 aa)
- FusA, Translation elongation factor EF-G, a GTPase (COG0480): KA717_04855 (UXE62180.1, 692 aa), KA717_24910 (UXE59150.1, 676 aa)
- InfB, Translation initiation factor IF-2, a GTPase (COG0532): KA717_02260 (UXE61783.1, 1021 aa)
- PrfB, Protein chain release factor PrfB (COG1186): KA717_16560 (UXE64001.1, 372 aa)
- PrfC, Peptide chain release factor RF-3 (COG4108): KA717_02740 (UXE61868.1, 536 aa)
Not found in this genome: SUI2 (COG1093), GCD2 (COG1184), eRF1 (COG1503), GCD7 (COG1601), TIF6 (COG1976), EFB1 (COG2092), SelB (COG3276), TEF1 (COG5256), GCD11 (COG5257)
